# Glycine, serine and threonine metabolism - Agrilactobacillus fermenti
KEGG pathway afk00260
Organism: Agrilactobacillus fermenti (Prokaryotes > Bacteria > Bacilli > Agrilactobacillus)
Genes are placed on KEGG's reference pathway by orthology. The organism may not use every step.
Class: Metabolism > Amino acid metabolism

Serine is derived from 3-phospho-D-glycerate, an intermediate of glycolysis, and glycine is derived from serine. Threonine is an essential amino acid, which animals cannot synthesize. In bacteria and plants, threonine is derived from aspartate.

[Threonine biosynthesis, aspartate => homoserine => threonine (module M00018, complete in this genome)]
Step 1: L-Aspartate => 4-Phospho-L-aspartate. ATP + L-Aspartate <=> ADP + 4-Phospho-L-aspartate (R00480, EC 2.7.2.4). Catalysed by aspartate kinase: ACNAN0_07720.
Step 2: 4-Phospho-L-aspartate => L-Aspartate 4-semialdehyde. L-Aspartate 4-semialdehyde + Orthophosphate + NADP+ <=> 4-Phospho-L-aspartate + NADPH + H+ (R02291, EC 1.2.1.11). Catalysed by aspartate-semialdehyde dehydrogenase: ACNAN0_07385.
Step 3: L-Aspartate 4-semialdehyde <=> L-Homoserine. L-Homoserine + NAD+ <=> L-Aspartate 4-semialdehyde + NADH + H+ (R01773, EC 1.1.1.3). Catalysed by homoserine dehydrogenase: ACNAN0_10915. Alternatively: L-Homoserine + NADP+ <=> L-Aspartate 4-semialdehyde + NADPH + H+ (R01775, EC 1.1.1.3). Catalysed by homoserine dehydrogenase: ACNAN0_10915.
Step 4: L-Homoserine => O-Phospho-L-homoserine. ATP + L-Homoserine <=> ADP + O-Phospho-L-homoserine (R01771, EC 2.7.1.39). Catalysed by homoserine kinase: thrB (ACNAN0_09225), thrB (ACNAN0_10910).
Step 5: O-Phospho-L-homoserine => L-Threonine. O-Phospho-L-homoserine + H2O <=> L-Threonine + Orthophosphate (R01466, EC 4.2.3.1). Catalysed by threonine synthase: thrC (ACNAN0_06685).

[Serine biosynthesis, glycerate-3P => serine (module M00020, partly present)]
Step 1: 3-Phospho-D-glycerate <=> 3-Phosphonooxypyruvate. 3-Phospho-D-glycerate + NAD+ <=> 3-Phosphonooxypyruvate + NADH + H+ (R01513, EC 1.1.1.95). Catalysed by D-3-phosphoglycerate dehydrogenase / 2-oxoglutarate reductase: ACNAN0_01015.
Step 2: 3-Phosphonooxypyruvate <=> O-Phospho-L-serine. O-Phospho-L-serine + 2-Oxoglutarate <=> 3-Phosphonooxypyruvate + L-Glutamate (R04173, EC 2.6.1.52). Catalysed by phosphoserine aminotransferase: serC (ACNAN0_01010).
Step 3: O-Phospho-L-serine => L-Serine. Reaction R00582. No gene is listed for this step.

[Further reactions]
* Glycine <=> L-Serine. 5,10-Methylenetetrahydrofolate + Glycine + H2O <=> Tetrahydrofolate + L-Serine (R00945, EC 2.1.2.1). Catalysed by glycine hydroxymethyltransferase: glyA (ACNAN0_08035).
* L-Serine => Pyruvate. L-Serine <=> Pyruvate + Ammonia (R00220, EC 4.3.1.17, 4.3.1.19). Catalysed by L-serine dehydratase: sdaAB (ACNAN0_02935), sdaAA (ACNAN0_02940); threonine dehydratase: ilvA (ACNAN0_10120).
* Dihydrolipoylprotein => Lipoylprotein. Dihydrolipoylprotein + NAD+ <=> Lipoylprotein + NADH + H+ (R03815, EC 1.8.1.4). Catalysed by dihydrolipoyl dehydrogenase: lpdA (ACNAN0_07490), lpdA (ACNAN0_11625).
* L-Threonine => 2-Oxobutanoate. L-Threonine <=> 2-Oxobutanoate + Ammonia (R00996, EC 4.3.1.19). Catalysed by threonine dehydratase: ilvA.
* D-Serine <=> Pyruvate. D-Serine <=> Pyruvate + Ammonia (R00221, EC 4.3.1.18). Catalysed by D-serine dehydratase: ACNAN0_05495.
* D-Glycerate <=> Hydroxypyruvate. D-Glycerate + NAD+ <=> Hydroxypyruvate + NADH + H+ (R01388, EC 1.1.1.29). Catalysed by glycerate dehydrogenase: ACNAN0_00930.
* D-Glycerate => 2-Phospho-D-glycerate. D-Glycerate + ATP <=> 2-Phospho-D-glycerate + ADP (R08572, EC 2.7.1.165). Catalysed by glycerate 2-kinase: ACNAN0_00515.
* 2-Phospho-D-glycerate <=> 3-Phospho-D-glycerate (R01518, EC 5.4.2.11). Catalysed by 2,3-bisphosphoglycerate-dependent phosphoglycerate mutase: ACNAN0_01415, ACNAN0_09220.

[Compounds on the reference map, across all species]
CO2; Ammonia; Pyruvate; Glycine; Glyoxylate; L-Aspartate; L-Serine; L-Tryptophan; L-Cysteine; Tetrahydrofolate; 2-Oxobutanoate; Choline; 5,10-Methylenetetrahydrofolate; Hydroxypyruvate; L-Threonine; 3-Phospho-D-glycerate; Sarcosine; D-Glycerate; L-Homoserine; Creatine; 5-Aminolevulinate; L-Aspartate 4-semialdehyde; Methylglyoxal; Betaine aldehyde; Guanidinoacetate; 2-Phospho-D-glycerate; Betaine; D-Serine; 1,3-Diaminopropane; O-Phospho-L-serine; N,N-Dimethylglycine; O-Phospho-L-homoserine; [Protein]-S8-aminomethyldihydrolipoyllysine; Aminoacetone; Lipoylprotein; L-Cystathionine; Phosphatidylserine; Dihydrolipoylprotein; 4-Phospho-L-aspartate; (R)-1-Aminopropan-2-ol; 3-Phosphonooxypyruvate; L-2,4-Diaminobutanoate; L-2-Amino-3-oxobutanoic acid; L-Allothreonine; Ectoine; N(gamma)-Acetyldiaminobutyrate; 5-Hydroxyectoine; N(alpha)-Acetyl-L-2,4-diaminobutyrate

[Modules complete in this genome]
* Threonine biosynthesis, aspartate => homoserine => threonine (M00018)

[Related pathways]
* Glycolysis / Gluconeogenesis; Citrate cycle (TCA cycle); Purine metabolism; Alanine, aspartate and glutamate metabolism; Cysteine and methionine metabolism; Valine, leucine and isoleucine biosynthesis; Lysine biosynthesis; Arginine and proline metabolism; Cyanoamino acid metabolism; D-Amino acid metabolism; Glycerophospholipid metabolism; Sphingolipid metabolism; Pyruvate metabolism; Glyoxylate and dicarboxylate metabolism; Propanoate metabolism; Methane metabolism; Porphyrin metabolism; Sulfur metabolism
